Plant polysaccharide degradation in Roseburia faecis ERR1022321
Subsystem of AGORA2 Roseburia faecis ERR1022321, a genome-scale metabolic model of Roseburia faecis ERR1022321, version 2.01. It holds 7 reactions and 7 genes.

reaction | equation | compartment | EC | gene rule | PMID
arabinotriose arabinosidase | Arabinotriose + 2 Water => 3 L-arabinose | extracellular space | 3.2.1.55 | ERR1022321.contigs.RAST.CDS.800 or ERR1022321.contigs.RAST.CDS.900 | -
a-galactosidase (melibiose) | Water + Melibiose => D-Galactose + D-glucose | cytosol | 3.2.1.22 | ERR1022321.contigs.RAST.CDS.2085 or ERR1022321.contigs.RAST.CDS.911 or ERR1022321.contigs.RAST.CDS.371 or ERR1022321.contigs.RAST.CDS.1466 | -
a-galactosidase (stachyose) | Water + Stachyose <=> D-Galactose + Raffinose | cytosol | 3.2.1.22 | ERR1022321.contigs.RAST.CDS.1466 or ERR1022321.contigs.RAST.CDS.2085 or ERR1022321.contigs.RAST.CDS.911 or ERR1022321.contigs.RAST.CDS.371 | -
Raffinose galactohydrolase | Water + Raffinose => D-Galactose + Sucrose | cytosol | 3.2.1.22 | ERR1022321.contigs.RAST.CDS.1466 or ERR1022321.contigs.RAST.CDS.911 or ERR1022321.contigs.RAST.CDS.2085 or ERR1022321.contigs.RAST.CDS.371 | -
sucrose hydrolyzing enzyme | Water + Sucrose => D-Fructose + D-glucose | cytosol | 3.2.1.26 | ERR1022321.contigs.RAST.CDS.3600 | -
Inulin degradation by beta-2->1-fructanase | 29 Water + Chicory inulin => 29 D-Fructose + D-glucose | cytosol | - | - | -
Xylan degradation, assumed extracellular | 527 Water + Oat spelt xylan => 528 aldehydo-D-xylose | extracellular space | 3.2.1.8 | - | -